Ubiquinone biosynthesis in Methanothermus fervidus DSM 2088

Genome GCF_000166095.1 (Euryarchaeota); 4 of 9 orthologous groups present.

- UbiC, Chorismate lyase (COG3161; EC 4.1.3.40): MFER_RS04905 (WP_013414040.1, 174 aa)
- UbiA, 4-hydroxybenzoate polyprenyltransferase (COG0382; EC 2.5.1.39): MFER_RS03240 (WP_013413717.1, 273 aa)
- UbiD, 3-polyprenyl-4-hydroxybenzoate decarboxylase catalytic subunit (COG0043; EC 4.1.1.98): MFER_RS04850 (WP_048060703.1, 411 aa)
- UbiX, 3-polyprenyl-4-hydroxybenzoate decarboxylase partner subunit (COG0163; EC 2.5.1.129): MFER_RS06625 (WP_013414352.1, 188 aa)
Not found in this genome: UbiH (COG0654), AarF (COG0661), UbiG (COG2227), COQ7 (COG2941), COQ4 (COG5031)
